Starch and sucrose metabolism in unclassified Clostridiales 2 (metagenomic species pangenome msp_0961)
Subsystem of Gut microbiome atlas model msp_0961, a genome-scale metabolic model of unclassified Clostridiales 2 (metagenomic species pangenome msp_0961). It holds 10 reactions.
The model file names no subsystems; reactions are grouped by the subsystem or pathway that their identifiers have in BiGG, VMH, KEGG or MetaCyc, so a group may be only a fragment of its pathway.

reaction | equation | compartment | EC | gene rule | PMID
Dextrin 6-alpha-D-glucanohydrolase | H2O + Starch → D-Glucose + Amylose | cytosol | 3.2.1.33 | - | -
Amylomaltase (maltotriose) | Maltose + Amylotriose ⇌ D-Glucose + Maltotetraose | cytosol | 2.4.1.25 | - | -
Amylomaltase (maltotetraose) | Maltose + Maltotetraose ⇌ D-Glucose + Maltopentaose | cytosol | 2.4.1.25 | - | -
Amylomaltase (maltopentaose) | Maltose + Maltopentaose ⇌ D-Glucose + Maltohexaose | cytosol | 2.4.1.25 | - | -
1,4-alpha-D-Glucan:orthophosphate alpha-D-glucosyltransferase | Phosphate + H+ + Starch ⇌ Glucose-1-phosphate + Amylose | cytosol | 2.4.1.1 | - | -
ATP:alpha-D-glucose-1-phosphate adenyltransferase | ATP + Glucose-1-phosphate ⇌ PPi + ADPglucose | cytosol | 2.7.7.27 | - | -
Cyclomaltodextrin dextrin-hydrolase (decyclizing) | H2O + Cyclomaltodextrin → Maltodextrin | cytosol | 3.2.1.54 | - | -
1,4-alpha-D-Glucan maltohydrolase | Starch → 4 D-Glucose + Maltose | cytosol | 3.2.1.2 | - | -
alpha-D-Glucoside glucohydrolase | H2O + Maltose → 2 D-Glucose | cytosol | 3.2.1.20 | - | -
Protein-N(pai)-phosphohistidine:sugar N(pai)-phosphotransferase | H+ + Maltose + Protein N-pros-phosphohistidine → maltose-6-phosphate + Protein histidine | cytosol | 2.7.1.69 | - | -